Peptidoglycan biosynthesis in Paenibacillus donghaensis

Class: Cell wall biogenesis. Proteins placed by automatic annotation (unreviewed entries).

Member: D-alanine--D-alanine ligase (EC 6.3.2.4). Genes: ddl (B9T62_01490, A0A2Z2K532), ddl (B9T62_35335, A0A2Z2KFL5)
  2 D-alanine + ATP = D-alanyl-D-alanine + ADP + phosphate + H(+) [RHEA:11224]
Member: UDP-N-acetylmuramate dehydrogenase (EC 1.3.1.98). Genes: murB (B9T62_13800, A0A2Z2K8U5)
  UDP-N-acetyl-alpha-D-muramate + NADP(+) = UDP-N-acetyl-3-O-(1-carboxyvinyl)-alpha-D-glucosamine + NADPH + H(+) [RHEA:12248]
Member: glutamate racemase (EC 5.1.1.3). Genes: murI (B9T62_07330, A0A2Z2KNY6)
  L-glutamate = D-glutamate [RHEA:12813]
Member: UDP-N-acetylmuramoyl-L-alanine--D-glutamate ligase (EC 6.3.2.9). Genes: murD (B9T62_23825, A0A2Z2KD28)
  UDP-N-acetyl-alpha-D-muramoyl-L-alanine + D-glutamate + ATP = UDP-N-acetyl-alpha-D-muramoyl-L-alanyl-D-glutamate + ADP + phosphate + H(+) [RHEA:16429]
Member: UDP-N-acetylglucosamine 1-carboxyvinyltransferase (EC 2.5.1.7). Genes: murA (B9T62_23810, A0A2Z2KCG4), murA (B9T62_29500, A0A2Z2KCR6), murA (B9T62_32690, A0A2Z2KV69)
  phosphoenolpyruvate + UDP-N-acetyl-alpha-D-glucosamine = UDP-N-acetyl-3-O-(1-carboxyvinyl)-alpha-D-glucosamine + phosphate [RHEA:18681]
Member: UDP-N-acetylmuramate--L-alanine ligase (EC 6.3.2.8). Genes: murC (B9T62_25140, A0A2Z2KDM6)
  UDP-N-acetyl-alpha-D-muramate + L-alanine + ATP = UDP-N-acetyl-alpha-D-muramoyl-L-alanine + ADP + phosphate + H(+) [RHEA:23372]
Member: UDP-N-acetylmuramoyl-L-alanyl-D-glutamate--2,6-diaminopimelate ligase (EC 6.3.2.13). Genes: murE (B9T62_23840, A0A2Z2KRD1)
  UDP-N-acetyl-alpha-D-muramoyl-L-alanyl-D-glutamate + meso-2,6-diaminopimelate + ATP = UDP-N-acetyl-alpha-D-muramoyl-L-alanyl-gamma-D-glutamyl-meso-2,6-diaminopimelate + ADP + phosphate + H(+) [RHEA:23676]
Member: UDP-N-acetylmuramoyl-tripeptide--D-alanyl-D-alanine ligase (EC 6.3.2.10). Genes: murF (B9T62_23835, A0A2Z2KM20)
  D-alanyl-D-alanine + UDP-N-acetyl-alpha-D-muramoyl-L-alanyl-gamma-D-glutamyl-meso-2,6-diaminopimelate + ATP = UDP-N-acetyl-alpha-D-muramoyl-L-alanyl-gamma-D-glutamyl-meso-2,6-diaminopimeloyl-D-alanyl-D-alanine + ADP + phosphate + H(+) [RHEA:28374]
Member: phospho-N-acetylmuramoyl-pentapeptide-transferase (EC 2.7.8.13). Genes: mraY (B9T62_17740, A0A2Z2KA72), mraY (B9T62_23830, A0A2Z2KUU4)
  UDP-N-acetyl-alpha-D-muramoyl-L-alanyl-gamma-D-glutamyl-meso-2,6-diaminopimeloyl-D-alanyl-D-alanine + di-trans,octa-cis-undecaprenyl phosphate = di-trans,octa-cis-undecaprenyl diphospho-N-acetyl-alpha-D-muramoyl-L-alanyl-D-glutamyl-meso-2,6-diaminopimeloyl-D-alanyl-D-alanine + UMP [RHEA:28386]
Member: undecaprenyldiphospho-muramoylpentapeptide beta-N-acetylglucosaminyltransferase (EC 2.4.1.227). Genes: murG (B9T62_23815, A0A2Z2KHJ3), murG (B9T62_01925, A0A2Z2KQM5)
  di-trans,octa-cis-undecaprenyl diphospho-N-acetyl-alpha-D-muramoyl-L-alanyl-D-glutamyl-meso-2,6-diaminopimeloyl-D-alanyl-D-alanine + UDP-N-acetyl-alpha-D-glucosamine = di-trans,octa-cis-undecaprenyl diphospho-[N-acetyl-alpha-D-glucosaminyl-(1->4)]-N-acetyl-alpha-D-muramoyl-L-alanyl-D-glutamyl-meso-2,6-diaminopimeloyl-D-alanyl-D-alanine + UDP + H(+) [RHEA:31227]
Other members. Genes: amj (B9T62_08475, A0A2Z2K4L7), B9T62_14660 (A0A2Z2KI69), B9T62_20930 (A0A2Z2KPD3), B9T62_07610 (A0A2Z2KPG2), B9T62_00305 (A0A2Z2KQJ6), B9T62_32525 (A0A2Z2KRJ6)
